Heme synthesis in Brevibacterium casei S18
Subsystem of AGORA2 Brevibacterium casei S18, a genome-scale metabolic model of Brevibacterium casei S18, version 2.01. It holds 10 reactions and 10 genes.

reaction | equation | compartment | EC | gene rule | PMID
G1SAT: glutamate-1-semialdehyde aminotransferase | L-Glutamate 1-semialdehyde <=> 5-Amino-4-oxopentanoate | cytosol | 5.4.3.8 | g.25726.CDS.2423 | -
PPBNGS: Porphobilinogen Synthase | 2 5-Amino-4-oxopentanoate => 2 H2O + H+ + Porphobilinogen | cytosol | 4.2.1.24 | g.25726.CDS.2991 | -
HMBS: Hydroxymethylbilane Synthase | H2O + 4 Porphobilinogen => Hydroxymethylbilane + 4 Ammonium | cytosol | 2.5.1.61, 4.3.1.8 | g.25726.CDS.2175 | -
UPP3S: Uroporphyrinogen-Iii Synthase | Hydroxymethylbilane => H2O + Uroporphyrinogen III | cytosol | 4.2.1.75 | g.25726.CDS.2282 or g.25726.CDS.2694 | -
UPPDC1: Uroporphyrinogen Decarboxylase (Uroporphyrinogen Iii) | 4 H+ + Uroporphyrinogen III => 4 CO2 + Coproporphyrinogen III | cytosol | 4.1.1.37 | g.25726.CDS.1870 | -
CPPPGO: Coproporphyrinogen Oxidase (O2 Required) | Coproporphyrinogen III + 2 H+ + O2 => 2 CO2 + 2 H2O + Protoporphyrinogen IX | cytosol | 1.3.3.3 | g.25726.CDS.1090 | -
PPPH: protoporphyrin hydrolase | 3 O2 + 2 Protoporphyrinogen IX => 6 H2O + 2 Protoporphyrin | cytosol | 1.3.3.4 | g.25726.CDS.1276 | -
FCLTc: Ferrochelatase, Cytosol | Fe2+ + Protoporphyrin => 2 H+ + Protoheme | cytosol | - | g.25726.CDS.1395 | -
HEMEOS: Heme O synthase | Farnesyl diphosphate + H2O + Protoheme => Heme O + Diphosphate | cytosol | 2.5.1.- | g.25726.CDS.1840 | -
UPPDC2b: uroporphyrinogen decarboxylase (uroporphyrinogen I) | UroporphyrinogenI + 4 H+ => 4 CO2 + Coproporphyrinogen I | cytosol | 4.1.1.37 | g.25726.CDS.1870 | -

Genes: g.25726.CDS.1090, g.25726.CDS.1395, g.25726.CDS.2423, g.25726.CDS.1840, g.25726.CDS.2175, g.25726.CDS.2991, g.25726.CDS.1276, g.25726.CDS.2282, g.25726.CDS.2694, g.25726.CDS.1870